Path2Models BMID000000140760: Alanine, aspartate and glutamate metabolism
Organism: Methanosaeta thermophila (strain DSM 6194 / PT)
20 reactions and 35 genes.
The model assigns no subsystems; reactions are grouped by the KEGG pathway of their KEGG reaction, so a group may be only a fragment of its pathway. Arrows are two-way because the pipeline did not curate directions.

1. 5-phosphoribosylamine:diphosphate phospho-alpha-D-ribosyltransferase (glutamate-amidating) (MNXR55597_i), EC 2.4.2.14
   H2O + L-glutamine zwitterion + 5-phosphoribosyl diphosphate <=> diphosphate(3-) + 5-phosphonato-D-ribosylaminium(1-) + L-glutamate  (intracellular)
   Genes: purF or MetaCyc_GHKI_236_MONOMER
   KEGG R01072

2. hydrogen-carbonate:L-glutamine amido-ligase (ADP-forming, carbamate-phosphorylating) (MNXR33037_i), EC 6.3.5.5
   H2O + 2 ATP + L-glutamine zwitterion + bicarbonate <=> 2 H(+) + carbamoyl phosphate(2-) + 2 ADP + L-glutamate + phosphate  (intracellular)
   Genes: carB or carA or MetaCyc_GHKI_1291_MONOMER or MetaCyc_GHKI_1292_MONOMER
   KEGG R00575

3. carbamoyl-phosphate:L-aspartate carbamoyltransferase (MNXR856_i), EC 2.1.3.2
   H(+) + N-carbamoyl-L-aspartate(2-) + phosphate <=> carbamoyl phosphate(2-) + L-aspartate(1-)  (intracellular)
   Genes: pyrB or pyrI or MetaCyc_GHKI_1293_MONOMER or MetaCyc_GHKI_1294_MONOMER
   KEGG R01397

4. IMP:L-aspartate ligase (GDP-forming) (MNXR54990_i), EC 6.3.4.4
   H(+) + IMP(2-) + L-aspartate(1-) + GTP <=> 2 H(+) + GDP(2-) + N(6)-(1,2-dicarboxylatoethyl)-AMP(4-) + phosphate  (intracellular)
   Genes: MTHE_RS06800 or MetaCyc_GHKI_1343_MONOMER
   KEGG R01135

5. N6-(1,2-dicarboxyethyl)AMP AMP-lyase (fumarate-forming) (MNXR514_i), EC 4.3.2.2
   AMP + fumarate(2-) <=> N(6)-(1,2-dicarboxylatoethyl)-AMP(4-)  (intracellular)
   Genes: purB or MetaCyc_GHKI_1254_MONOMER
   KEGG R01083

6. L-Aspartate:2-oxoglutarate aminotransferase (MNXR32641_i), EC 2.6.1.1
   oxaloacetate + L-glutamate <=> 2-oxoglutarate + L-aspartate(1-)  (intracellular)
   Genes: MTHE_RS02775 or MTHE_RS06820 or MetaCyc_GHKI_1347_MONOMER
   KEGG R00355

7. L-Glutamate:NADP+ oxidoreductase (transaminating) (MNXR31609_i), EC 1.4.1.13
   H(+) + 2-oxoglutarate + L-glutamine zwitterion + NADPH <=> NADP(+) + 2 L-glutamate  (intracellular)
   Genes: gltA or MTHE_RS02775 or MTHE_RS06820 or MetaCyc_GHKI_217_MONOMER or MetaCyc_GHKI_1197_MONOMER or MetaCyc_GHKI_218_MONOMER
   KEGG R00114

8. L-glutamate:NAD+ oxidoreductase (transaminating) (MNXR31608_i), EC 1.4.1.14
   H(+) + NADH(2-) + 2-oxoglutarate + L-glutamine zwitterion <=> NAD(+) + 2 L-glutamate  (intracellular)
   Genes: gltA or MTHE_RS02775 or MTHE_RS06820 or MetaCyc_GHKI_217_MONOMER or MetaCyc_GHKI_1197_MONOMER
   KEGG R00093

9. L-Glutamate:ammonia ligase (ADP-forming) (MNXR32767_i), EC 6.3.1.2
   H(+) + L-glutamine zwitterion + ADP + phosphate <=> NH4(+) + ATP + L-glutamate  (intracellular)
   Genes: MTHE_RS01265 or MTHE_RS03255 or MetaCyc_GHKI_255_MONOMER or MetaCyc_GHKI_650_MONOMER
   KEGG R00253

10. L-glutamine:D-fructose-6-phosphate isomerase (deaminating) (MNXR37162_i), EC 2.6.1.16
   L-glutamine zwitterion + beta-D-fructofuranose 6-phosphate(2-) <=> 2-ammonio-2-deoxy-D-glucopyranose 6-phosphate(1-) + L-glutamate  (intracellular)
   Genes: glmS or MetaCyc_GHKI_1730_MONOMER
   KEGG R00768

11. L-Glutamine amidohydrolase (MNXR32746_i), EC 1.4.1.13, 1.4.7.1, 3.5.1.2, 3.5.1.38, 4.3.3.6, 6.3.5.4, 6.3.5.5
   H2O + L-glutamine zwitterion <=> NH4(+) + L-glutamate  (intracellular)
   Genes: MTHE_RS01265 or MTHE_RS03255 or MetaCyc_GHKI_217_MONOMER or MetaCyc_GHKI_949_MONOMER or MetaCyc_GHKI_1197_MONOMER or MetaCyc_GHKI_1557_MONOMER or MetaCyc_GHKI_218_MONOMER or MetaCyc_GHKI_1291_MONOMER or MetaCyc_GHKI_1292_MONOMER
   KEGG R00256

12. L-glutamate:NAD+ oxidoreductase (deaminating) (MNXR32818_i), EC 1.4.1.2, 1.4.1.3, 1.4.1.4
   H2O + NAD(+) + L-glutamate <=> H(+) + NADH(2-) + NH4(+) + 2-oxoglutarate  (intracellular)
   Genes: MTHE_RS02775 or gltA or MTHE_RS06820
   KEGG R00243

13. L-Glutamate:NADP+ oxidoreductase (deaminating) (MNXR33333_i), EC 1.4.1.13, 1.4.1.2, 1.4.1.3, 1.4.1.4
   H2O + NADP(+) + L-glutamate <=> H(+) + NH4(+) + 2-oxoglutarate + NADPH  (intracellular)
   Genes: MTHE_RS02775 or gltA or MTHE_RS06820 or MetaCyc_GHKI_217_MONOMER or MetaCyc_GHKI_1197_MONOMER or MetaCyc_GHKI_218_MONOMER
   KEGG R00248

14. L-Alanine:2-oxoglutarate aminotransferase (MNXR32635_i), EC 2.6.1.2
   pyruvate + L-glutamate <=> 2-oxoglutarate + L-alanine zwitterion  (intracellular)
   Genes: ala or MTHE_RS02775 or MTHE_RS06820
   KEGG R00258

15. L-Alanine:NAD+ oxidoreductase (deaminating) (MNXR621_i), EC 1.4.1.1
   H2O + L-alanine zwitterion + NAD(+) <=> H(+) + NADH(2-) + NH4(+) + pyruvate  (intracellular)
   Genes: ala or MetaCyc_GHKI_731_MONOMER
   KEGG R00396

16. L-Alanine:glyoxylate aminotransferase (MNXR574_i), EC 2.6.1.44
   pyruvate + glycine <=> L-alanine zwitterion + glyoxylate  (intracellular)
   Genes: ala
   KEGG R00369

17. L-alanine:oxaloacetate aminotransferase (MNXR14595_i), EC 2.6.1.12
   pyruvate + L-aspartate(1-) <=> L-alanine zwitterion + oxaloacetate  (intracellular)
   Genes: ala
   KEGG R00400

18. L-aspartate:L-glutamine amido-ligase (AMP-forming) (MNXR33036_i), EC 6.3.5.4
   H2O + ATP + L-glutamine zwitterion + L-aspartate(1-) <=> H(+) + diphosphate(3-) + AMP + L-asparagine zwitterion + L-glutamate  (intracellular)
   Genes: gltA
   KEGG R00578

19. L-Citrulline:L-aspartate ligase (AMP-forming) (MNXR783_i), EC 6.3.4.5
   H(+) + diphosphate(3-) + AMP + (N(omega)-L-arginino)succinate(1-) <=> L-citrulline zwitterion + ATP + L-aspartate(1-)  (intracellular)
   Genes: MTHE_RS07540 or MetaCyc_GHKI_1488_MONOMER
   KEGG R01954

20. 2-(Nomega-L-arginino)succinate arginine-lyase (fumarate-forming) (MNXR782_i), EC 4.3.2.1
   L-argininium(1+) + fumarate(2-) <=> (N(omega)-L-arginino)succinate(1-)  (intracellular)
   Genes: argH or MetaCyc_GHKI_501_MONOMER
   KEGG R01086